Pathway: Fatty acid biosynthesis - Rhodobacter xanthinilyticus
KEGG pathway rhp00061
Organism: Rhodobacter xanthinilyticus (Prokaryotes > Bacteria > Alphaproteobacteria > Rhodobacter)
Projected from a reference pathway through KEGG orthologs, so not all of it need apply to this organism.
Class: Metabolism > Lipid metabolism

Fatty acid biosynthesis, elongation (module M00083, complete in this genome)
1. Acetyl-[acyl-carrier protein] + Malonyl-[acyl-carrier protein] => Acetoacetyl-[acp]. Acetyl-[acyl-carrier protein] + Malonyl-[acyl-carrier protein] <=> Acetoacetyl-[acp] + CO2 + Acyl-carrier protein (R04355, EC 2.3.1.179, 2.3.1.41). Catalysed by 3-oxoacyl-[acyl-carrier-protein] synthase I: LPB142_05315; 3-oxoacyl-[acyl-carrier-protein] synthase II: LPB142_07935.
2. Acetoacetyl-[acp] <=> (3R)-3-Hydroxybutanoyl-[acyl-carrier protein]. (3R)-3-Hydroxybutanoyl-[acyl-carrier protein] + NADP+ <=> Acetoacetyl-[acp] + NADPH + H+ (R04533, EC 1.1.1.100). Catalysed by 3-oxoacyl-[acyl-carrier protein] reductase: LPB142_00765, LPB142_07920, LPB142_11370.
3. (3R)-3-Hydroxybutanoyl-[acyl-carrier protein] <=> But-2-enoyl-[acyl-carrier protein]. (3R)-3-Hydroxybutanoyl-[acyl-carrier protein] <=> But-2-enoyl-[acyl-carrier protein] + H2O (R04428, EC 4.2.1.59). Catalysed by 3-hydroxyacyl-[acyl-carrier protein] dehydratase / trans-2-decenoyl-[acyl-carrier protein] isomerase: LPB142_05310; 3-hydroxyacyl-[acyl-carrier-protein] dehydratase: LPB142_08925.
4. But-2-enoyl-[acyl-carrier protein] <=> Butyryl-[acp]. Butyryl-[acp] + NAD+ <=> But-2-enoyl-[acyl-carrier protein] + NADH + H+ (R04429, EC 1.3.1.9). Catalysed by enoyl-[acyl-carrier protein] reductase I: LPB142_04570, LPB142_05320, LPB142_06660. Alternatively: Butyryl-[acp] + NADP+ <=> But-2-enoyl-[acyl-carrier protein] + NADPH + H+ (R04430, EC 1.3.1.10). Catalysed by enoyl-[acyl-carrier protein] reductase I: LPB142_04570, LPB142_05320, LPB142_06660.
5. Butyryl-[acp] + Malonyl-[acyl-carrier protein] => 3-Oxohexanoyl-[acp]. Butyryl-[acp] + Malonyl-[acyl-carrier protein] <=> 3-Oxohexanoyl-[acp] + CO2 + Acyl-carrier protein (R04952, EC 2.3.1.179, 2.3.1.41). Catalysed by 3-oxoacyl-[acyl-carrier-protein] synthase I: LPB142_05315; 3-oxoacyl-[acyl-carrier-protein] synthase II: LPB142_07935.
6. 3-Oxohexanoyl-[acp] <=> (3R)-3-Hydroxyhexanoyl-[acyl-carrier protein]. (3R)-3-Hydroxyhexanoyl-[acyl-carrier protein] + NADP+ <=> 3-Oxohexanoyl-[acp] + NADPH + H+ (R04953, EC 1.1.1.100). Catalysed by 3-oxoacyl-[acyl-carrier protein] reductase: LPB142_00765, LPB142_07920, LPB142_11370.
7. (3R)-3-Hydroxyhexanoyl-[acyl-carrier protein] <=> trans-Hex-2-enoyl-[acp]. (3R)-3-Hydroxyhexanoyl-[acyl-carrier protein] <=> trans-Hex-2-enoyl-[acp] + H2O (R04954, EC 4.2.1.59). Catalysed by 3-hydroxyacyl-[acyl-carrier protein] dehydratase / trans-2-decenoyl-[acyl-carrier protein] isomerase: LPB142_05310; 3-hydroxyacyl-[acyl-carrier-protein] dehydratase: LPB142_08925.
8. trans-Hex-2-enoyl-[acp] <=> Hexanoyl-[acp]. Hexanoyl-[acp] + NAD+ <=> trans-Hex-2-enoyl-[acp] + NADH + H+ (R04955, EC 1.3.1.9). Catalysed by enoyl-[acyl-carrier protein] reductase I: LPB142_04570, LPB142_05320, LPB142_06660. Alternatively: Hexanoyl-[acp] + NADP+ <=> trans-Hex-2-enoyl-[acp] + NADPH + H+ (R04956, EC 1.3.1.10). Catalysed by enoyl-[acyl-carrier protein] reductase I: LPB142_04570, LPB142_05320, LPB142_06660.
9. Hexanoyl-[acp] + Malonyl-[acyl-carrier protein] => 3-Oxooctanoyl-[acp]. Hexanoyl-[acp] + Malonyl-[acyl-carrier protein] <=> 3-Oxooctanoyl-[acp] + CO2 + Acyl-carrier protein (R04957, EC 2.3.1.179, 2.3.1.41). Catalysed by 3-oxoacyl-[acyl-carrier-protein] synthase I: LPB142_05315; 3-oxoacyl-[acyl-carrier-protein] synthase II: LPB142_07935.
10. 3-Oxooctanoyl-[acp] <=> (3R)-3-Hydroxyoctanoyl-[acyl-carrier protein]. (3R)-3-Hydroxyoctanoyl-[acyl-carrier protein] + NADP+ <=> 3-Oxooctanoyl-[acp] + NADPH + H+ (R04536, EC 1.1.1.100). Catalysed by 3-oxoacyl-[acyl-carrier protein] reductase: LPB142_00765, LPB142_07920, LPB142_11370.
11. (3R)-3-Hydroxyoctanoyl-[acyl-carrier protein] <=> trans-Oct-2-enoyl-[acp]. (3R)-3-Hydroxyoctanoyl-[acyl-carrier protein] <=> trans-Oct-2-enoyl-[acp] + H2O (R04537, EC 4.2.1.59). Catalysed by 3-hydroxyacyl-[acyl-carrier protein] dehydratase / trans-2-decenoyl-[acyl-carrier protein] isomerase: LPB142_05310; 3-hydroxyacyl-[acyl-carrier-protein] dehydratase: LPB142_08925.
12. trans-Oct-2-enoyl-[acp] <=> Octanoyl-[acp]. Octanoyl-[acp] + NAD+ <=> trans-Oct-2-enoyl-[acp] + NADH + H+ (R04958, EC 1.3.1.9). Catalysed by enoyl-[acyl-carrier protein] reductase I: LPB142_04570, LPB142_05320, LPB142_06660. Alternatively: Octanoyl-[acp] + NADP+ <=> trans-Oct-2-enoyl-[acp] + NADPH + H+ (R04959, EC 1.3.1.10). Catalysed by enoyl-[acyl-carrier protein] reductase I: LPB142_04570, LPB142_05320, LPB142_06660.
13. Octanoyl-[acp] + Malonyl-[acyl-carrier protein] => 3-Oxodecanoyl-[acp]. Octanoyl-[acp] + Malonyl-[acyl-carrier protein] <=> 3-Oxodecanoyl-[acp] + CO2 + Acyl-carrier protein (R04960, EC 2.3.1.179, 2.3.1.41). Catalysed by 3-oxoacyl-[acyl-carrier-protein] synthase I: LPB142_05315; 3-oxoacyl-[acyl-carrier-protein] synthase II: LPB142_07935.
14. 3-Oxodecanoyl-[acp] <=> (3R)-3-Hydroxydecanoyl-[acyl-carrier protein]. (3R)-3-Hydroxydecanoyl-[acyl-carrier protein] + NADP+ <=> 3-Oxodecanoyl-[acp] + NADPH (R04534, EC 1.1.1.100). Catalysed by 3-oxoacyl-[acyl-carrier protein] reductase: LPB142_00765, LPB142_07920, LPB142_11370.
15. (3R)-3-Hydroxydecanoyl-[acyl-carrier protein] <=> trans-Dec-2-enoyl-[acp]. (3R)-3-Hydroxydecanoyl-[acyl-carrier protein] <=> trans-Dec-2-enoyl-[acp] + H2O (R04535, EC 4.2.1.59). Catalysed by 3-hydroxyacyl-[acyl-carrier protein] dehydratase / trans-2-decenoyl-[acyl-carrier protein] isomerase: LPB142_05310; 3-hydroxyacyl-[acyl-carrier-protein] dehydratase: LPB142_08925.
16. trans-Dec-2-enoyl-[acp] <=> Decanoyl-[acp]. Decanoyl-[acp] + NAD+ <=> trans-Dec-2-enoyl-[acp] + NADH + H+ (R04961, EC 1.3.1.9). Catalysed by enoyl-[acyl-carrier protein] reductase I: LPB142_04570, LPB142_05320, LPB142_06660. Alternatively: Decanoyl-[acp] + NADP+ <=> trans-Dec-2-enoyl-[acp] + NADPH + H+ (R04962, EC 1.3.1.10). Catalysed by enoyl-[acyl-carrier protein] reductase I: LPB142_04570, LPB142_05320, LPB142_06660.
17. Decanoyl-[acp] + Malonyl-[acyl-carrier protein] => 3-Oxododecanoyl-[acp]. Decanoyl-[acp] + Malonyl-[acyl-carrier protein] <=> 3-Oxododecanoyl-[acp] + CO2 + Acyl-carrier protein (R04963, EC 2.3.1.179, 2.3.1.41). Catalysed by 3-oxoacyl-[acyl-carrier-protein] synthase I: LPB142_05315; 3-oxoacyl-[acyl-carrier-protein] synthase II: LPB142_07935.
18. 3-Oxododecanoyl-[acp] <=> (3R)-3-Hydroxydodecanoyl-[acyl-carrier protein]. (3R)-3-Hydroxydodecanoyl-[acyl-carrier protein] + NADP+ <=> 3-Oxododecanoyl-[acp] + NADPH + H+ (R04964, EC 1.1.1.100). Catalysed by 3-oxoacyl-[acyl-carrier protein] reductase: LPB142_00765, LPB142_07920, LPB142_11370.
19. (3R)-3-Hydroxydodecanoyl-[acyl-carrier protein] <=> trans-Dodec-2-enoyl-[acp]. (3R)-3-Hydroxydodecanoyl-[acyl-carrier protein] <=> trans-Dodec-2-enoyl-[acp] + H2O (R04965, EC 4.2.1.59). Catalysed by 3-hydroxyacyl-[acyl-carrier protein] dehydratase / trans-2-decenoyl-[acyl-carrier protein] isomerase: LPB142_05310; 3-hydroxyacyl-[acyl-carrier-protein] dehydratase: LPB142_08925.
20. trans-Dodec-2-enoyl-[acp] <=> Dodecanoyl-[acyl-carrier protein]. Dodecanoyl-[acyl-carrier protein] + NAD+ <=> trans-Dodec-2-enoyl-[acp] + NADH + H+ (R04724, EC 1.3.1.9). Catalysed by enoyl-[acyl-carrier protein] reductase I: LPB142_04570, LPB142_05320, LPB142_06660. Alternatively: Dodecanoyl-[acyl-carrier protein] + NADP+ <=> trans-Dodec-2-enoyl-[acp] + NADPH + H+ (R04725, EC 1.3.1.10). Catalysed by enoyl-[acyl-carrier protein] reductase I: LPB142_04570, LPB142_05320, LPB142_06660.
21. Dodecanoyl-[acyl-carrier protein] + Malonyl-[acyl-carrier protein] => 3-Oxotetradecanoyl-[acp]. Dodecanoyl-[acyl-carrier protein] + Malonyl-[acyl-carrier protein] <=> 3-Oxotetradecanoyl-[acp] + CO2 + Acyl-carrier protein (R04726, EC 2.3.1.179, 2.3.1.41). Catalysed by 3-oxoacyl-[acyl-carrier-protein] synthase I: LPB142_05315; 3-oxoacyl-[acyl-carrier-protein] synthase II: LPB142_07935.
22. 3-Oxotetradecanoyl-[acp] <=> (3R)-3-Hydroxytetradecanoyl-[acyl-carrier protein]. (3R)-3-Hydroxytetradecanoyl-[acyl-carrier protein] + NADP+ <=> 3-Oxotetradecanoyl-[acp] + NADPH + H+ (R04566, EC 1.1.1.100). Catalysed by 3-oxoacyl-[acyl-carrier protein] reductase: LPB142_00765, LPB142_07920, LPB142_11370.
23. (3R)-3-Hydroxytetradecanoyl-[acyl-carrier protein] <=> trans-Tetradec-2-enoyl-[acp]. (3R)-3-Hydroxytetradecanoyl-[acyl-carrier protein] <=> trans-Tetradec-2-enoyl-[acp] + H2O (R04568, EC 4.2.1.59). Catalysed by 3-hydroxyacyl-[acyl-carrier protein] dehydratase / trans-2-decenoyl-[acyl-carrier protein] isomerase: LPB142_05310; 3-hydroxyacyl-[acyl-carrier-protein] dehydratase: LPB142_08925.
24. trans-Tetradec-2-enoyl-[acp] <=> Tetradecanoyl-[acp]. Tetradecanoyl-[acp] + NAD+ <=> trans-Tetradec-2-enoyl-[acp] + NADH + H+ (R04966, EC 1.3.1.9). Catalysed by enoyl-[acyl-carrier protein] reductase I: LPB142_04570, LPB142_05320, LPB142_06660. Alternatively: Tetradecanoyl-[acp] + NADP+ <=> trans-Tetradec-2-enoyl-[acp] + NADPH + H+ (R04967, EC 1.3.1.10). Catalysed by enoyl-[acyl-carrier protein] reductase I: LPB142_04570, LPB142_05320, LPB142_06660.
25. Tetradecanoyl-[acp] + Malonyl-[acyl-carrier protein] => 3-Oxohexadecanoyl-[acp]. Tetradecanoyl-[acp] + Malonyl-[acyl-carrier protein] <=> 3-Oxohexadecanoyl-[acp] + CO2 + Acyl-carrier protein (R04968, EC 2.3.1.179, 2.3.1.41). Catalysed by 3-oxoacyl-[acyl-carrier-protein] synthase I: LPB142_05315; 3-oxoacyl-[acyl-carrier-protein] synthase II: LPB142_07935.
26. 3-Oxohexadecanoyl-[acp] <=> (3R)-3-Hydroxypalmitoyl-[acyl-carrier protein]. (3R)-3-Hydroxypalmitoyl-[acyl-carrier protein] + NADP+ <=> 3-Oxohexadecanoyl-[acp] + NADPH + H+ (R04543, EC 1.1.1.100). Catalysed by 3-oxoacyl-[acyl-carrier protein] reductase: LPB142_00765, LPB142_07920, LPB142_11370.
27. (3R)-3-Hydroxypalmitoyl-[acyl-carrier protein] <=> trans-Hexadec-2-enoyl-[acp]. (3R)-3-Hydroxypalmitoyl-[acyl-carrier protein] <=> trans-Hexadec-2-enoyl-[acp] + H2O (R04544, EC 4.2.1.59). Catalysed by 3-hydroxyacyl-[acyl-carrier protein] dehydratase / trans-2-decenoyl-[acyl-carrier protein] isomerase: LPB142_05310; 3-hydroxyacyl-[acyl-carrier-protein] dehydratase: LPB142_08925.
28. trans-Hexadec-2-enoyl-[acp] <=> Hexadecanoyl-[acp]. Hexadecanoyl-[acp] + NAD+ <=> trans-Hexadec-2-enoyl-[acp] + NADH + H+ (R04969, EC 1.3.1.9). Catalysed by enoyl-[acyl-carrier protein] reductase I: LPB142_04570, LPB142_05320, LPB142_06660. Alternatively: Hexadecanoyl-[acp] + NADP+ <=> trans-Hexadec-2-enoyl-[acp] + NADPH + H+ (R04970, EC 1.3.1.10). Catalysed by enoyl-[acyl-carrier protein] reductase I: LPB142_04570, LPB142_05320, LPB142_06660.

Fatty acid biosynthesis, initiation (module M00082, complete in this genome)
1. Acetyl-CoA <=> Malonyl-CoA. ATP + Acetyl-CoA + HCO3- <=> ADP + Orthophosphate + Malonyl-CoA (R00742, EC 6.4.1.2). Catalysed by acetyl-CoA carboxylase, biotin carboxylase subunit: LPB142_11575; acetyl-CoA carboxylase carboxyl transferase subunit alpha: LPB142_02975; acetyl-CoA carboxylase carboxyl transferase subunit beta: LPB142_01795; acetyl-CoA carboxylase biotin carboxyl carrier protein: LPB142_11570.
2. Malonyl-CoA => Malonyl-[acyl-carrier protein]. Malonyl-CoA + Acyl-carrier protein <=> CoA + Malonyl-[acyl-carrier protein] (R01626, EC 2.3.1.39). Catalysed by [acyl-carrier-protein] S-malonyltransferase: LPB142_07915.
3. From the substrate of step 1: Acetyl-CoA => Acetyl-[acyl-carrier protein]. Reaction R01624. No gene is listed for this step.
4. Acetyl-[acyl-carrier protein] + Malonyl-[acyl-carrier protein] => Acetoacetyl-[acp]. Reaction R04355 (LPB142_05315, LPB142_07935), as in step 1 of module M00083.
  Alternative to steps 3-4: Acetyl-CoA + Malonyl-[acyl-carrier protein] => Acetoacetyl-[acp]. Acetyl-CoA + Malonyl-[acyl-carrier protein] <=> Acetoacetyl-[acp] + CoA + CO2 (R10707, EC 2.3.1.180). Catalysed by 3-oxoacyl-[acyl-carrier-protein] synthase III: LPB142_10755.

Further reactions
  Hexadecanoic acid => Palmitoyl-CoA. ATP + Hexadecanoic acid + CoA <=> AMP + Palmitoyl-CoA + Diphosphate (R01280, EC 6.2.1.3). Catalysed by long-chain-fatty-acid---CoA ligase: LPB142_02225.
  Acyl-[acyl-carrier protein] + Malonyl-[acyl-carrier protein] => 3-Oxoacyl-[acyl-carrier protein]. Acyl-[acyl-carrier protein] + Malonyl-[acyl-carrier protein] <=> 3-Oxoacyl-[acyl-carrier protein] + CO2 + Acyl-carrier protein (R02768, EC 2.3.1.179, 2.3.1.41). Catalysed by 3-oxoacyl-[acyl-carrier-protein] synthase I: LPB142_05315; 3-oxoacyl-[acyl-carrier-protein] synthase II: LPB142_07935.
  3-Oxoacyl-[acyl-carrier protein] <=> (3R)-3-Hydroxyacyl-[acyl-carrier protein]. (3R)-3-Hydroxyacyl-[acyl-carrier protein] + NADP+ <=> 3-Oxoacyl-[acyl-carrier protein] + NADPH + H+ (R02767, EC 1.1.1.100). Catalysed by 3-oxoacyl-[acyl-carrier protein] reductase: LPB142_00765, LPB142_07920, LPB142_11370.
  (3R)-3-Hydroxyacyl-[acyl-carrier protein] <=> trans-2,3-Dehydroacyl-[acyl-carrier protein]. (3R)-3-Hydroxyacyl-[acyl-carrier protein] <=> trans-2,3-Dehydroacyl-[acyl-carrier protein] + H2O (R10208, EC 4.2.1.59). Catalysed by 3-hydroxyacyl-[acyl-carrier protein] dehydratase / trans-2-decenoyl-[acyl-carrier protein] isomerase: LPB142_05310; 3-hydroxyacyl-[acyl-carrier-protein] dehydratase: LPB142_08925.
  trans-2,3-Dehydroacyl-[acyl-carrier protein] <=> Acyl-[acyl-carrier protein]. Acyl-[acyl-carrier protein] + NAD+ <=> trans-2,3-Dehydroacyl-[acyl-carrier protein] + NADH + H+ (R01403, EC 1.3.1.9). Catalysed by enoyl-[acyl-carrier protein] reductase I: LPB142_04570, LPB142_05320, LPB142_06660.
  trans-2,3-Dehydroacyl-[acyl-carrier protein] <=> Acyl-[acyl-carrier protein]. Acyl-[acyl-carrier protein] + NADP+ <=> trans-2,3-Dehydroacyl-[acyl-carrier protein] + NADPH + H+ (R01404, EC 1.3.1.10). Catalysed by enoyl-[acyl-carrier protein] reductase I: LPB142_04570, LPB142_05320, LPB142_06660.
  Hexadecanoyl-[acp] + Malonyl-[acyl-carrier protein] => 3-Oxostearoyl-[acp]. Hexadecanoyl-[acp] + Malonyl-[acyl-carrier protein] <=> 3-Oxostearoyl-[acp] + Acyl-carrier protein + CO2 (R07762, EC 2.3.1.179, 2.3.1.41). Catalysed by 3-oxoacyl-[acyl-carrier-protein] synthase I: LPB142_05315; 3-oxoacyl-[acyl-carrier-protein] synthase II: LPB142_07935.
  3-Oxostearoyl-[acp] <=> (3R)-3-Hydroxyoctadecanoyl-[acyl-carrier protein]. 3-Oxostearoyl-[acp] + NADPH + H+ <=> (3R)-3-Hydroxyoctadecanoyl-[acyl-carrier protein] + NADP+ (R07763, EC 1.1.1.100). Catalysed by 3-oxoacyl-[acyl-carrier protein] reductase: LPB142_00765, LPB142_07920, LPB142_11370.
  (3R)-3-Hydroxyoctadecanoyl-[acyl-carrier protein] <=> (2E)-Octadecenoyl-[acp]. (3R)-3-Hydroxyoctadecanoyl-[acyl-carrier protein] <=> (2E)-Octadecenoyl-[acp] + H2O (R07764, EC 2.3.1.-, 4.2.1.-). Catalysed by 3-hydroxyacyl-[acyl-carrier-protein] dehydratase: LPB142_08925.
  (2E)-Octadecenoyl-[acp] <=> Octadecanoyl-[acyl-carrier protein]. (2E)-Octadecenoyl-[acp] + NADH + H+ <=> Octadecanoyl-[acyl-carrier protein] + NAD+ (R07765, EC 1.3.1.9). Catalysed by enoyl-[acyl-carrier protein] reductase I: LPB142_04570, LPB142_05320, LPB142_06660.
  trans-Dec-2-enoyl-[acp] <=> cis-Dec-3-enoyl-[acp] (R07639, EC 5.3.3.14). Catalysed by 3-hydroxyacyl-[acyl-carrier protein] dehydratase / trans-2-decenoyl-[acyl-carrier protein] isomerase: LPB142_05310.
  Long-chain fatty acid => Long-chain acyl-CoA. ATP + Long-chain fatty acid + CoA <=> AMP + Diphosphate + Long-chain acyl-CoA (R00390, EC 6.2.1.3). Catalysed by long-chain-fatty-acid---CoA ligase: LPB142_02225.

Other genes on the map
  LPB142_07925: acyl carrier protein [K02078]
  LPB142_08800: phosphopantetheine-binding protein [K02078]

Compounds on the reference map, across all species
Acetyl-CoA; Malonyl-CoA; Palmitoyl-CoA; Acyl-[acyl-carrier protein]; Acyl-carrier protein; Hexadecanoic acid; Malonate; Long-chain fatty acid; 3-Oxoacyl-[acyl-carrier protein]; trans-2,3-Dehydroacyl-[acyl-carrier protein]; (9Z)-Octadecenoic acid; Oleoyl-[acyl-carrier protein]; Malonyl-[acyl-carrier protein]; (3R)-3-Hydroxyacyl-[acyl-carrier protein]; Octadecanoic acid; Decanoic acid; Dodecanoic acid; Long-chain acyl-CoA; Acetyl-[acyl-carrier protein]; Octadecanoyl-[acyl-carrier protein]; cis-Dec-3-enoyl-[acp]; But-2-enoyl-[acyl-carrier protein]; (3R)-3-Hydroxybutanoyl-[acyl-carrier protein]; (3R)-3-Hydroxydecanoyl-[acyl-carrier protein]; (3R)-3-Hydroxyoctanoyl-[acyl-carrier protein]; (3R)-3-Hydroxypalmitoyl-[acyl-carrier protein]; (3R)-3-Hydroxytetradecanoyl-[acyl-carrier protein]; Dodecanoyl-[acyl-carrier protein]; Acetoacetyl-[acp]; Butyryl-[acp]; 3-Oxohexanoyl-[acp]; (3R)-3-Hydroxyhexanoyl-[acyl-carrier protein]; trans-Hex-2-enoyl-[acp]; Hexanoyl-[acp]; 3-Oxooctanoyl-[acp]; trans-Oct-2-enoyl-[acp]; Octanoyl-[acp]; 3-Oxodecanoyl-[acp]; trans-Dec-2-enoyl-[acp]; Decanoyl-[acp]; 3-Oxododecanoyl-[acp]; (3R)-3-Hydroxydodecanoyl-[acyl-carrier protein]; trans-Dodec-2-enoyl-[acp]; 3-Oxotetradecanoyl-[acp]; trans-Tetradec-2-enoyl-[acp]; Tetradecanoyl-[acp]; 3-Oxohexadecanoyl-[acp]; trans-Hexadec-2-enoyl-[acp]; Hexadecanoyl-[acp]; Octanoic acid; Tetradecanoic acid; (9Z)-Hexadecenoic acid; 3-Oxostearoyl-[acp]; (3R)-3-Hydroxyoctadecanoyl-[acyl-carrier protein]; (2E)-Octadecenoyl-[acp]; Hexadecenoyl-[acyl-carrier protein]; Long-chain acyl-[acyl-carrier protein]; n-7 Unsaturated acyl-[acyl-carrier protein]

Modules complete in this genome
  beta-Oxidation, acyl-CoA synthesis (M00086)
  Fatty acid biosynthesis, initiation (M00082)
  Fatty acid biosynthesis, elongation (M00083)

Related pathways
  Citrate cycle (TCA cycle); Fatty acid degradation; beta-Alanine metabolism; Glycerolipid metabolism; Glycerophospholipid metabolism; Pyruvate metabolism; Lipoic acid metabolism
